One subsystem of EMBL GEMs Desulfovibrio longus DSM 6739, a genome-scale metabolic model of Desulfovibrio longus DSM 6739: 7 reactions.
The model file names no subsystems; reactions are grouped by the subsystem or pathway that their identifiers have in BiGG, VMH, KEGG or MetaCyc, so a group may be only a fragment of its pathway.

reaction | equation | compartment | EC | gene rule | PMID
Benzylsuccinyl-CoA dehydrogenase | FADH2 + E-Phenylitaconyl-CoA => FAD + Benzylsuccinyl-CoA | cytosol | - | - | -
Benzylsuccinate CoA-transferase | Succinyl-CoA + Benzylsuccinate <=> Succinate + Benzylsuccinyl-CoA | cytosol | 2.8.3.15 | - | -
Succinyl:benzoate CoA transferase | 4 H+ + Succinyl-CoA + Benzoate <=> Succinate + Benzoyl-CoA | cytosol | - | - | -
Benzoylsuccinyl-CoA thiolase | CoA + 4 H+ + O-Succinylbenzoyl-CoA <=> Succinyl-CoA + Benzoyl-CoA | cytosol | - | - | -
Benzylsuccinate synthase | Fumarate + Toluene <=> Benzylsuccinate | cytosol | 4.1.99.11 | - | -
Phenylitaconyl-CoA hydratase | H2O + E-Phenylitaconyl-CoA <=> (Hydroxymethylphenyl)succinyl-CoA | cytosol | 4.2.1.- | - | -
2-[hydroxy(phenyl)methyl]-succinyl-CoA dehydrogenase | NAD+ + (Hydroxymethylphenyl)succinyl-CoA <=> H+ + NADH + O-Succinylbenzoyl-CoA | cytosol | - | - | -

Subsystem: Aromatic Compound degradation